Pathway: Non-homologous end-joining - Dehalogenimonas etheniformans
KEGG pathway deth03450
Organism: Dehalogenimonas etheniformans (Prokaryotes > Bacteria > Chloroflexota > Dehalogenimonas)
Genes are placed on KEGG's reference pathway by orthology. The organism may not use every step.
Only part of this genome's gene assignments is listed here.
Class: Genetic Information Processing > Replication and repair

Genes
- ligD (HX448_03130): DNA ligase D [K01971; EC 6.5.1.1]
- ligD (HX448_09635): non-homologous end-joining DNA ligase [K01971; EC 6.5.1.1]
